Pathway: Selenocompound metabolism - Desulfobulbus oligotrophicus
KEGG pathway dog00450
Organism: Desulfobulbus oligotrophicus (Prokaryotes > Bacteria > Thermodesulfobacteriota > Desulfobulbus)
Projected from a reference pathway through KEGG orthologs, so not all of it need apply to this organism.
Class: Metabolism > Metabolism of other amino acids

Reactions:
  Hydrogen selenide => Selenophosphoric acid. ATP + Hydrogen selenide + H2O <=> AMP + Selenophosphoric acid + Orthophosphate (R03595, EC 2.7.9.3). Catalysed by selenide, water dikinase: selD (HP555_04850).
  L-Seryl-tRNA(Sec) + Selenophosphoric acid => L-Selenocysteinyl-tRNA(Sec). L-Seryl-tRNA(Sec) + Selenophosphoric acid <=> L-Selenocysteinyl-tRNA(Sec) + Orthophosphate (R08219, EC 2.9.1.1). Catalysed by L-seryl-tRNA(Ser) seleniumtransferase: HP555_12705.
  Selenate => Adenylyl selenate. ATP + Selenate <=> Diphosphate + Adenylyl selenate (R04929, EC 2.7.7.4). Catalysed by bifunctional enzyme CysN/CysC: cysC (HP555_11740); sulfate adenylyltransferase: sat (HP555_08575).
  Selenohomocysteine => L-Selenomethionine. Selenohomocysteine + 5-Methyltetrahydropteroyltri-L-glutamate <=> L-Selenomethionine + Tetrahydropteroyltri-L-glutamate (R09365, EC 2.1.1.13). Catalysed by 5-methyltetrahydrofolate--homocysteine methyltransferase: HP555_00730, HP555_00735.
  L-Selenomethionine => Selenomethionyl-tRNA(Met). ATP + L-Selenomethionine + tRNA(Met) <=> AMP + Diphosphate + Selenomethionyl-tRNA(Met) (R04773, EC 6.1.1.10). Catalysed by methionyl-tRNA synthetase: metG (HP555_02045).
  Selenite => Hydrogen selenide. Hydrogen selenide + 3 NADP+ + 3 H2O <=> Selenite + 3 NADPH + 5 H+ (R03596, EC 1.8.1.9). Catalysed by thioredoxin reductase (NADPH): HP555_04330, trxB (HP555_06470), HP555_11870.
  Methylselenic acid => Methaneselenol. 2 NADPH + 2 H+ + Methylselenic acid <=> 2 NADP+ + 2 H2O + Methaneselenol (R09372, EC 1.8.1.9). Catalysed by thioredoxin reductase (NADPH): HP555_04330, trxB, HP555_11870.
